Protein homeostasis > ubiquitin-proteasome system > ubiquitin-fold protein conjugation > Cullin-based ubiquitylation complexes > CUL4-DDB1 E3 ubiquitin ligase complexes > COP10-DET1 module > E2 conjugating enzyme variant component COP10
Zea mays, MapMan bin assignment (MapMan store resource 537)

Identifier: 19.2.2.8.3.3.1
Parent bin: Protein homeostasis > ubiquitin-proteasome system > ubiquitin-fold protein conjugation > Cullin-based ubiquitylation complexes > CUL4-DDB1 E3 ubiquitin ligase complexes > COP10-DET1 module

Genes assigned to this bin (1):
- LOC100280942 (ubiquitin-conjugating enzyme E2 E3)
